Riboflavin metabolism - Clostridium carboxidivorans
KEGG pathway cck00740
Organism: Clostridium carboxidivorans (Prokaryotes > Bacteria > Clostridia > Clostridium)
Derived from the reference map by orthology, which does not show that the pathway is active here.
Class: Metabolism > Metabolism of cofactors and vitamins

## Riboflavin biosynthesis, plants and bacteria, GTP => riboflavin/FMN/FAD (module M00125, partly present)
(1) GTP => 2,5-Diamino-6-(5-phospho-D-ribosylamino)pyrimidin-4(3H)-one. GTP + 4 H2O <=> Formate + 2,5-Diamino-6-(5-phospho-D-ribosylamino)pyrimidin-4(3H)-one + 2 Orthophosphate (R00425, EC 3.5.4.25). Catalysed by 3,4-dihydroxy 2-butanone 4-phosphate synthase / GTP cyclohydrolase II: Ccar_23920.
(2) 2,5-Diamino-6-(5-phospho-D-ribosylamino)pyrimidin-4(3H)-one => 5-Amino-6-(5'-phosphoribosylamino)uracil. 2,5-Diamino-6-(5-phospho-D-ribosylamino)pyrimidin-4(3H)-one + H2O <=> 5-Amino-6-(5'-phosphoribosylamino)uracil + Ammonia (R03459, EC 3.5.4.26). Catalysed by diaminohydroxyphosphoribosylaminopyrimidine deaminase / 5-amino-6-(5-phosphoribosylamino)uracil reductase: Ccar_23910.
(3) 5-Amino-6-(5'-phosphoribosylamino)uracil => 5-Amino-6-(5'-phospho-D-ribitylamino)uracil. 5-Amino-6-(5'-phospho-D-ribitylamino)uracil + NADP+ <=> 5-Amino-6-(5'-phosphoribosylamino)uracil + NADPH + H+ (R03458, EC 1.1.1.193). Catalysed by diaminohydroxyphosphoribosylaminopyrimidine deaminase / 5-amino-6-(5-phosphoribosylamino)uracil reductase: Ccar_23910.
(4) 5-Amino-6-(5'-phospho-D-ribitylamino)uracil => 5-Amino-6-(1-D-ribitylamino)uracil. Reaction R07280. No gene is listed for this step.
(5) New starting compound: D-Ribulose 5-phosphate => L-3,4-Dihydroxybutan-2-one 4-phosphate. D-Ribulose 5-phosphate <=> L-3,4-Dihydroxybutan-2-one 4-phosphate + Formate (R07281, EC 4.1.99.12). Catalysed by 3,4-dihydroxy 2-butanone 4-phosphate synthase / GTP cyclohydrolase II: Ccar_23920.
(6) 5-Amino-6-(1-D-ribitylamino)uracil + L-3,4-Dihydroxybutan-2-one 4-phosphate => 6,7-Dimethyl-8-(D-ribityl)lumazine. 5-Amino-6-(1-D-ribitylamino)uracil + L-3,4-Dihydroxybutan-2-one 4-phosphate <=> 6,7-Dimethyl-8-(D-ribityl)lumazine + 2 H2O + Orthophosphate (R04457, EC 2.5.1.78). Catalysed by 6,7-dimethyl-8-ribityllumazine synthase: ribH (Ccar_23925).
(7) 6,7-Dimethyl-8-(D-ribityl)lumazine => Riboflavin. 2 6,7-Dimethyl-8-(D-ribityl)lumazine <=> Riboflavin + 5-Amino-6-(1-D-ribitylamino)uracil (R00066, EC 2.5.1.9). Catalysed by riboflavin synthase: Ccar_23915.
(8) Riboflavin => FMN. ATP + Riboflavin <=> ADP + FMN (R00549, EC 2.7.1.26). Catalysed by riboflavin kinase / FMN adenylyltransferase: Ccar_00915.
(9) FMN => FAD. ATP + FMN <=> Diphosphate + FAD (R00161, EC 2.7.7.2). Catalysed by riboflavin kinase / FMN adenylyltransferase: Ccar_00915.

## Further reactions
* FMN => Reduced FMN. Reduced FMN + NAD+ <=> FMN + NADH + H+ (R05705, EC 1.5.1.39). Catalysed by FMN reductase [NAD(P)H]: Ccar_03960, Ccar_12565.
* Dimethylallyl phosphate + Reduced FMN => Prenylated FMNH2. Dimethylallyl phosphate + Reduced FMN <=> Prenylated FMNH2 + Orthophosphate (R11225, EC 2.5.1.129). Catalysed by flavin prenyltransferase: Ccar_07980.
* FMN => Reduced FMN. Reduced FMN + NADP+ <=> FMN + NADPH + H+ (R05706, EC 1.5.1.39). Catalysed by FMN reductase [NAD(P)H]: Ccar_03960, Ccar_12565.
* Dimethylallyl diphosphate => Dimethylallyl phosphate. Dimethylallyl diphosphate + H2O <=> Dimethylallyl phosphate + Orthophosphate (R12896, EC 3.6.1.-). Catalysed by ADP-ribose diphosphatase: Ccar_15505, Ccar_25680.
* Prenol => Dimethylallyl phosphate. Prenol + ATP <=> Dimethylallyl phosphate + ADP (R12897, EC 2.7.1.-). Catalysed by hydroxyethylthiazole kinase: Ccar_02860, Ccar_23520.

## Compounds on the reference map, across all species
FAD; GTP; FMN; D-Ribulose 5-phosphate; Dimethylallyl diphosphate; Riboflavin; Ribitol; Reduced riboflavin; 5-Amino-6-(5'-phosphoribosylamino)uracil; 2,5-Diamino-6-(5-phospho-D-ribosylamino)pyrimidin-4(3H)-one; FADH2; Prenol; Lumichrome; Reduced FMN; Dimethylbenzimidazole; 6,7-Dimethyl-8-(D-ribityl)lumazine; 5-Amino-6-(5'-phospho-D-ribitylamino)uracil; 5-Amino-6-(1-D-ribitylamino)uracil; 7-Hydroxy-6-methyl-8-ribityllumazine; L-3,4-Dihydroxybutan-2-one 4-phosphate; 2-Amino-5-formylamino-6-(5-phospho-D-ribosylamino)pyrimidin-4(3H)-one; 2,5-Diamino-6-(5-phospho-D-ribitylamino)pyrimidin-4(3H)-one; Dimethylallyl phosphate; Prenylated FMNH2

## Related pathways
* Pentose phosphate pathway; Pentose and glucuronate interconversions; Purine metabolism; Porphyrin metabolism; Terpenoid backbone biosynthesis
